Lipid A biosynthesis in Paroceanicella profunda D4M1

Genome GCF_005887635.2 (Alphaproteobacteria); 9 of 9 orthologous groups present.

- LpxA, Acyl-[acyl carrier protein]--UDP-N-acetylglucosamine O-acyltransferase (COG1043; EC 2.3.1.129): FDP22_RS13695 (WP_138574483.1, 266 aa)
  a (3R)-hydroxyacyl-[ACP] + UDP-N-acetyl-alpha-D-glucosamine = a UDP-3-O-[(3R)-3-hydroxyacyl]-N-acetyl-alpha-D-glucosamine + holo-[ACP]
- LpxC, UDP-3-O-acyl-N-acetylglucosamine deacetylase (COG0774; EC 3.5.1.108): FDP22_RS01020 (WP_138577136.1, 303 aa)
  a UDP-3-O-[(3R)-3-hydroxyacyl]-N-acetyl-alpha-D-glucosamine + H2O = a UDP-3-O-[(3R)-3-hydroxyacyl]-alpha-D-glucosamine + acetate
- LpxD, UDP-3-O-[3-hydroxymyristoyl] glucosamine N-acyltransferase (COG1044; EC 2.3.1.191): FDP22_RS14685 (WP_138578209.1, 360 aa)
  a UDP-3-O-[(3R)-3-hydroxyacyl]-alpha-D-glucosamine + a (3R)-hydroxyacyl-[ACP] = a UDP-2-N,3-O-bis[(3R)-3-hydroxyacyl]-alpha-D-glucosamine + holo-[ACP] + H(+)
- LpxB, Lipid A disaccharide synthetase (COG0763; EC 2.4.1.182): FDP22_RS13705 (WP_138574487.1, 397 aa)
  a lipid X + a UDP-2-N,3-O-bis[(3R)-3-hydroxyacyl]-alpha-D-glucosamine = a lipid A disaccharide + UDP + H(+)
- LpxK, Tetraacyldisaccharide-1-P 4'-kinase (Lipid A 4'-kinase) (COG1663; EC 2.7.1.130): FDP22_RS03520 (WP_138577461.1, 329 aa)
  a lipid A disaccharide + ATP = a lipid IVA + ADP + H(+)
- KdsA, 3-deoxy-D-manno-octulosonic acid (KDO) 8-phosphate synthase (COG2877; EC 2.5.1.55): FDP22_RS11725 (WP_138573167.1, 280 aa)
  D-arabinose 5-phosphate + phosphoenolpyruvate + H2O = 3-deoxy-alpha-D-manno-2-octulosonate-8-phosphate + phosphate
- KdsB, CMP-2-keto-3-deoxyoctulosonic acid synthetase (COG1212; EC 2.7.7.38): FDP22_RS02775 (WP_138576405.1, 264 aa)
  3-deoxy-alpha-D-manno-oct-2-ulosonate + CTP = CMP-3-deoxy-beta-D-manno-octulosonate + diphosphate
- KdtA, 3-deoxy-D-manno-octulosonic-acid transferase (COG1519; EC 2.4.99.12;EC 2.4.99.13): FDP22_RS03515 (WP_138577463.1, 425 aa)
  a lipid IVA + CMP-3-deoxy-beta-D-manno-octulosonate = an alpha-Kdo-(2->6)-lipid IVA + CMP + H(+); an alpha-Kdo-(2->6)-lipid IVA + CMP-3-deoxy-beta-D-manno-octulosonate = an alpha-Kdo-(2->4)-alpha-Kdo-(2->6)-lipid IVA + CMP + H(+)
- LpxP, Palmitoleoyl-ACP: Kdo2-lipid-IV acyltransferase (COG1560; EC 2.3.1.242): FDP22_RS11425 (WP_170317667.1, 334 aa), FDP22_RS14275 (WP_138574686.1, 293 aa)
  (9Z)-hexadecenoyl-[ACP] + alpha-Kdo-(2->4)-alpha-Kdo-(2->6)-lipid IVA (E. coli) = (9Z)-hexadecenoyl-(Kdo)2-lipid IVA (E. coli) + holo-[ACP]
